DNA damage response > nucleotide excision repair (NER) > multi-functional TFIIh complex > core module > subunit SSL1
Prasinoderma coloniale, MapMan bin assignment (PLAZA 5.0)

Identifier: 14.6.3.2.2
Parent bin: DNA damage response > nucleotide excision repair (NER) > multi-functional TFIIh complex > core module

Genes assigned to this bin (1):
- PRCOL_00001395
